One subsystem of EMBL GEMs Sphingomonas indica Dd16, a genome-scale metabolic model of Sphingomonas indica Dd16: 16 reactions and 3 genes.
The model file names no subsystems; reactions are grouped by the subsystem or pathway that their identifiers have in BiGG, VMH, KEGG or MetaCyc, so a group may be only a fragment of its pathway.

1. 3 Hydroxyacyl ACPCoA Transacylase
   (R)-3-Hydroxyhexanoyl-[acyl-carrier protein] + CoA ⇌ Acyl carrier protein + (R)-Hydroxyhexanoyl-CoA  (cytosol)

2. PHAPC60
   (R)-Hydroxyhexanoyl-CoA + Medium-chain length Polyhydroxyalkanoate growing. → CoA + C6:0-Medium-chain length Polyhydroxyalkanoate  (cytosol)
   Genes: WP_085218311.1 or WP_085219250.1

3. DPHAPC60
   CoA + C6:0-Medium-chain length Polyhydroxyalkanoate → (R)-Hydroxyhexanoyl-CoA + Medium-chain length Polyhydroxyalkanoate growing.  (cytosol)

4. 3R  3 Hydroxyacyl CoANADP oxidoreductase, EC 1.1.1.36
   3-Oxohexanoyl-CoA + H+ + NADPH ⇌ NADP+ + (R)-Hydroxyhexanoyl-CoA  (cytosol)
   Genes: WP_085218047.1

5. PHAPC100
   (R)-Hydroxydecanoyl-CoA + Medium-chain length Polyhydroxyalkanoate growing. → CoA + C10:0-Medium-chain length Polyhydroxyalkanoate.  (cytosol)
   Genes: WP_085218311.1 or WP_085219250.1

6. DPHAPC100
   CoA + C10:0-Medium-chain length Polyhydroxyalkanoate. → (R)-Hydroxydecanoyl-CoA + Medium-chain length Polyhydroxyalkanoate growing.  (cytosol)

7. PHAPC120
   (R)-3-Hydroxydodecanoyl-CoA + Medium-chain length Polyhydroxyalkanoate growing. → CoA + C12:0-Medium-chain length Polyhydroxyalkanoate.  (cytosol)
   Genes: WP_085218311.1 or WP_085219250.1

8. DPHAPC120
   CoA + C12:0-Medium-chain length Polyhydroxyalkanoate. → (R)-3-Hydroxydodecanoyl-CoA + Medium-chain length Polyhydroxyalkanoate growing.  (cytosol)

9. PHAPC121
   (R)-Hydroxydodecanoyl-5-en-CoA + Medium-chain length Polyhydroxyalkanoate growing. → CoA + C12:1-Medium-chain length Polyhydroxyalkanoate.  (cytosol)
   Genes: WP_085218311.1 or WP_085219250.1

10. DPHAPC121
   CoA + C12:1-Medium-chain length Polyhydroxyalkanoate. → (R)-Hydroxydodecanoyl-5-en-CoA + Medium-chain length Polyhydroxyalkanoate growing.  (cytosol)

11. PHAPC140
   (R)-3-hydroxytetradecanoyl-coa + Medium-chain length Polyhydroxyalkanoate growing. → CoA + C14:0-Medium-chain length Polyhydroxyalkanoate.  (cytosol)
   Genes: WP_085218311.1 or WP_085219250.1

12. DPHAPC140
   CoA + C14:0-Medium-chain length Polyhydroxyalkanoate. → (R)-3-hydroxytetradecanoyl-coa + Medium-chain length Polyhydroxyalkanoate growing.  (cytosol)

13. PHAPC141
   (R)-3-hydroxy-cis-myristol-7-eoyl-CoA + Medium-chain length Polyhydroxyalkanoate growing. → CoA + C14:1-Medium-chain length Polyhydroxyalkanoate.  (cytosol)
   Genes: WP_085218311.1 or WP_085219250.1

14. DPHAPC141
   CoA + C14:1-Medium-chain length Polyhydroxyalkanoate. → (R)-3-hydroxy-cis-myristol-7-eoyl-CoA + Medium-chain length Polyhydroxyalkanoate growing.  (cytosol)

15. PHAPC80
   (R)-Hydroxyoctanoyl-CoA + Medium-chain length Polyhydroxyalkanoate growing. → CoA + C8:0-Medium-chain length Polyhydroxyalkanoate.  (cytosol)
   Genes: WP_085218311.1 or WP_085219250.1

16. DPHAPC80
   CoA + C8:0-Medium-chain length Polyhydroxyalkanoate. → (R)-Hydroxyoctanoyl-CoA + Medium-chain length Polyhydroxyalkanoate growing.  (cytosol)

Genes: WP_085218311.1, WP_085219250.1, WP_085218047.1

Subsystem: PHAs Metabolism